# Cellular respiration > oxidative phosphorylation > ATP synthase complex > peripheral MF1 subcomplex > subunit beta

Organism: Olea europaea
Source: MapMan bin assignment (PLAZA 5.0)

Genes assigned to this bin (4):
Oeu004320.2 Oeu029163.1 Oeu059510.2 Oeu064206.1

Identifier: 2.4.6.2.2
Parent bin: Cellular respiration > oxidative phosphorylation > ATP synthase complex > peripheral MF1 subcomplex
